# Olfactory transduction - Canis lupus familiaris (dog) (part 1 of 2)
KEGG pathway cfa04740
Organism: Canis lupus familiaris (dog) (Eukaryotes > Animals > Mammals > Carnivora)
Derived from the reference map by orthology, which does not show that the pathway is active here.
Class: Organismal Systems > Sensory system

Within the compact cilia of the olfactory receptor neurons (ORNs) a cascade of enzymatic activity transduces the binding of an odorant molecule to a receptor into an electrical signal that can be transmitted to the brain. Odorant molecules bind to a receptor protein (R) coupled to an olfactory specific Gs-protein (G) and activate a type III adenylyl cyclase (AC), increasing intracellular cAMP levels. cAMP targets an olfactory-specific cyclic-nucleotide gated ion channel (CNG), allowing cations, particularly Na and Ca, to flow down their electrochemical gradients into the cell, depolarizing the ORN. Furthermore, the Ca entering the cell is able to activate a Ca-activated Cl channel, which would allow Cl to flow out of the cell, thus further increasing the depolarization. Elevated intracellular Ca causes adaptation by at least two different molecular steps: inhibition of the activity of adenylyl cyclase via CAMKII-dependent phosphorylation and down-regulation of the affinity of the CNG channel to cAMP.

## Interactions and regulation (reference wiring, genes placed by orthology)
OR6AA6 group (OR6AA6, OR6C42, OR6AA7, OR4L1, OR4S2, OR51A1, OR2Z3, OR10H4D, OR5AP2, OR51B9, OR6C2G, OR6C4, OR4K6, OR13C7G, OR5P5, OR6C53, OR6C3I, OR6C89, OR4K2, OR6C87, OR6C1, OR13L2, OR4K15, OR5P6, OR2L3B, OR4A39, OR52I1, OR4A47, OR4A47B, OR8U10, OR4A47D, OR51A10, OR4G9, OR2T26, OR4A47C, OR51F1, OR4G8, OR5AL1, OR51B10, OR5AL2, OR4G18, OR8K1, OR4G10, OR8K5, OR2AH1B, OR5J2, OR5M10, OR5AC27, OR2AK3, OR4F63, OR5AC26, OR52R1, OR8U3, OR52H1B, OR5H11, OR6C17, OR2W3, OR51S1, OR8J3, OR5H13, OR7D7, OR56B1, OR8K54, OR5H16, OR52N4K, OR5T1, OR5K4, OR6C6K, OR2AV12, OR13F1, OR8H4, OR2AV1, OR52E8C, OR13C4, OR51A18, OR10J2, OR52D3, OR13C8, OR5J1, OR5W2B, OR13D2, OR5W6, OR4Q2, OR7G3, OR5AS1, OR56B2C, OR2T22, OR5AN2, OR7G5, OR56A4, OR10AA2, OR13D1, OR56B2D, OR5AN6, OR2L5C, OR13D1B, OR10AG63, OR2T20, OR4C11, OR7A67, OR5T8, OR4C11I, OR52E2, OR4F34, OR10AG64, OR4C11D, OR10AG1, OR2AD2, OR11K2, OR8B1, OR4C11H, OR52E22, OR6C83, OR2W1, OR52S2, OR6C27, OR8S13, OR10AG66, OR8B1O, OR2T4B, OR8S12, OR4C139, OR11G7, OR4C29, OR7A62, OR2AE1, OR14I2, OR6C75, OR6D6, OR8B9, OR6D5, OR5W2, OR51L4, OR8B3, OR8B1J, OR4C15, OR51L2, OR51L5, OR2F2, OR7A69, OR6C22, OR9K2, OR4K1, OR8B1M, OR2T4G, OR1L8, OR8B1K, OR9S20, OR2AJ7, OR9S12, OR4P7, OR8G3, OR4P6, OR51G4, OR4P11, OR51AA2, OR10N1, OR2D37, OR10D4, OR4A27, OR2D4, OR4K5B, OR51A21, OR8AP1, OR10S1, OR6B6, OR51A8, OR8D4, OR10A5, OR4A82, OR2D2C, OR51A6, OR2D3H, OR5G3, OR6C6, OR52E2B, OR11J4, OR10AG68, OR4H12, OR52M2, OR2K2, OR51E2, OR5K1, OR6AE1, OR14J1, OR10C1, OR52J1, OR56A12, OR13P4, OR7G14, OR6B2, OR2AZ1, OR8K86, OR4D9B, OR8K7, OR4D6, OR5A1, OR8G6, OR7A29, OR11H12, OR7E181, OR6Z3, OR6Z2, OR8K71, OR51AG3, OR52Z1, OR5B3, OR5B2, OR9S22, OR6C6J, OR9S3, OR9S26, OR1D6, OR4A40, OR6X1, OR2C1, OR6Z1, OR11H7, OR5B31, OR5T2, OR5T1B, OR5T2B, OR5B3B, OR7A57, OR7E153, OR7G7, OR7C1, OR51B5, OR2Z2, OR2AH1, OR52V2, OR10AH1, OR5BH3, OR9M1, OR10H1E, OR1E1, OR5AR1, OR5I1B, OR5M12, OR5W7, OR2A5, OR9S25, OR8J2C, OR7E24, OR2A9B, OR8J2B, OR1AB2, OR9S5, OR4D5, OR6C4B, OR6C38, OR1X2, OR2AI2, OR13E1, OR13C7F, OR13C7H, OR13C3, OR13F1B, OR13C2B, OR13C2, OR13C1, OR6F1, OR13G1, OR2L17, OR2AV11, OR2AV2, OR2L5, OR2L3, OR2T24, OR2T15, OR2T13, OR2M9, OR2T4C, OR2T1, OR2T27, OR2T2, OR2T11, OR2T4D, OR2AX2, OR13P3, OR13P5, OR4N2, OR4N2B, OR4H12B, OR11G11, OR11J6, OR11G5, OR11G2B, OR11G2, OR11H6, OR11G9, OR6S1, OR4E1, OR2A9, OR2A58, OR6B1, OR2F1D, OR10AC1, OR2R1, OR9A7, OR10V5, OR10V10, OR10V1, OR10V4, OR4D9, OR4D11, OR4D9C, OR5A2, OR5A3, OR5B21, OR5B12, OR5B24, OR5B2B, OR5B35, OR5B33, OR5B32, OR10Q2, OR10Q1, OR9Q3, OR9Q4, OR9I2, OR9I1, OR6Q1, OR5AZ2, OR5BA1, OR5AK6, OR5AK8, OR5AK7, OR5G5, OR5G1B, OR5G1, OR9G4, OR9G3, OR9G1, OR5M13, OR5M5, OR5M3C, OR5M3, OR5M9, OR8U9, OR8U8, OR5J2B, OR5AQ1, OR5F2, OR10AG65, OR5W1, OR5L1B, OR5L1C, OR5L1, OR5D18, OR5D14, OR5D17, OR5D3, OR4P4, OR4P32, OR4C10F, OR4C59, OR4A15, OR4A2, OR4S1B, OR4X2, OR4B1F, OR4B1E, OR4S7, OR10H2, OR10H5B, OR10H1, OR1AE1, OR1I1, OR7C2, OR7C19, OR7A26, OR7A68, OR7A17, OR7A54, OR7A53, OR7A65, OR7A74, OR7A66, OR7A58, OR7A23, OR7A55, OR7A63, OR7A64, OR7A45, OR7A51, OR7A70, OR7E154, OR7D4, OR7H3, OR7G10, OR7G9, OR7G8, OR7G13, OR7G6, OR1M1, OR1M1B, OR2Z1, OR2AT2, OR55B1, OR52B4, OR51R1, OR52P2, OR52K1B, OR52K1, OR51E1, OR51A25, OR51F23, OR52AE1, OR52A1, OR51V21, OR51B18, OR51M1, OR51AI5, OR51K2, OR51K7, OR51Q1F, OR51K1, OR52H1, OR51A24, OR52H2, OR52H4, OR52H9, OR52H7, OR52U1, OR52U1C, OR52AC1, OR52P1, OR52N4F, OR52N4, OR52N4G, OR56B2, OR52N2G, OR52N2, OR52E8, OR52E4, OR52E7, OR52E4B, OR52E5, OR56A9, OR56A3E, OR56A3D, OR56A3, OR56A4C, OR56A4B, OR56A1B, OR56B6, OR52L1, OR52X1, OR52B2, OR52W1, OR2AG1, OR2AG1D, OR2D3G, OR6B9, OR6A2, OR10A5D, OR10A5F, OR2D3, OR2D3E, OR5P4, OR10AB2, OR10AB3, OR5E1, OR10A6, OR10A3, OR9S6, OR6C69, OR6C74, OR6C69G, OR6C33, OR10A7, OR9K2C, OR6C75D, OR9K2D, OR9K7, OR8S7, OR8S15, OR8S9, OR8S1, OR8S2, OR8S3, OR8BJ4, OR13A1, OR6D7, OR4F25, OR4G11, OR4N5, OR5AC1, OR5H12, OR5K5, OR2B7, OR2B8, OR10K2, OR10X1, OR10Z1, OR6N1, OR6N2, OR10AA5, OR10J4, OR10J5, OR10J14, OR8A1, OR8B12, OR8B8, OR8B4, OR8C7, OR8B1L, OR8B1N, OR8B60, OR8D6, OR10AI1, OR10D1K, OR10D5, OR10D5B, OR10G9, OR10G9C, OR10G6, OR8B58, OR6M6, OR6M2B, OR6M2, OR6M1, OR1F15, OR11I1, OR2H10, OR2W11, OR2C3, OR6E1, OR4D2, OR4D2C, OR1A1, OR1P1, OR3A2, OR3A1, OR3A1H, OR3A10, OR1R1, OR1AF1, OR1L6, OR6C63, OR4Q3, OR9R6, OR52A5, OR52A5C, OR52A18, OR51V1B, OR51AC4, OR51AB4, OR51V22, OR52AB3, OR52X3, OR52AD1, OR52AB2, OR52S1, OR52E1, OR52J3, OR51P1, OR51A4, OR51G1, OR51G2, OR51H2, OR51H1, OR51H5, OR2V1, OR12J1, OR7R1, OR52J8, OR52A16, OR9K1, OR9R5, OR2B11, OR9A4, OR1AD1, OR2T6, OR2G6, OR5H9, OR6B2C, OR9S19, OR9S16, OR2A7, OR2Q1, OR2Q2, OR8S10, OR2AT2B, OR13C11C, OR4D9D, OR1K1, OR5C1, OR4D1, OR8B100, OR10W1, OR51T1, OR51L1, OR52AB4, OR51AJ4, OR9G10, OR52A6, OR5M8, OR7A61, OR7A56, OR7A71, OR6K5, OR7A52, OR6K4, OR6K8, OR13D3, OR6K2, OR7C1B, OR6P1, OR10R3C, OR52H1C, OR7A60, OR10T1, OR10T2, OR7A73, OR5D15, OR56A1, OR52L2, OR4C1, OR4C136, OR2AG1C, OR10A3E, OR7D2, OR13J1, OR13C11B, OR13C7I, 100682698 [OLFR], 100683141 [OLFR], 100683387 [OLFR], 100684060 [OLFR], 100685324 [OLFR], 102154596 [OLFR], 102155554 [OLFR], 102156012 [OLFR], 106559671 [OLFR], 119863872 [OLFR], 119863890 [OLFR], 119863894 [OLFR], 119863898 [OLFR], 119863959 [OLFR], 119864128 [OLFR], 119864606 [OLFR], 119864882 [OLFR], 119864887 [OLFR], 119864888 [OLFR], 119864889 [OLFR], 119864931 [OLFR], 119864989 [OLFR], 119865984 [OLFR], 119869315 [OLFR], 119870756 [OLFR], 119880303 [OLFR], 403898 [OLFR], 476827 [OLFR], 477589 [OLFR], 481603 [OLFR], 482215 [OLFR], 482217 [OLFR], 482230 [OLFR], 482237 [OLFR], 482247 [OLFR], 482553 [OLFR], 482569 [OLFR], 483514 [OLFR], 483515 [OLFR], 483568 [OLFR], 483612 [OLFR], 484858 [OLFR], 484861 [OLFR], 485221 [OLFR], 485224 [OLFR], 485225 [OLFR], 485259 [OLFR], 485266 [OLFR], 485275 [OLFR], 485282 [OLFR], 485299 [OLFR], 485300 [OLFR], 485303 [OLFR], 486566 [OLFR], 486582 [OLFR], 487250 [OLFR], 487457 [OLFR], 488311 [OLFR], 488617 [OLFR], 489315 [OLFR], 489328 [OLFR], 489331 [OLFR], 489332 [OLFR], 489342 [OLFR], 490585 [OLFR], 491636 [OLFR], 491645 [OLFR], 491652 [OLFR], 491653 [OLFR], 491695 [OLFR], 541568 [OLFR], 541584 [OLFR], 607515 [OLFR], 608046 [OLFR], 608349 [OLFR]) activates GNAL group (GNAL, GNB1, GNG7, GNG13).
GNAL group activates ADCY3.
ADCY3 activates 3',5'-Cyclic AMP.
3',5'-Cyclic AMP activates CNGA2/CNGA4/CNGB1.
Calcium cation activates ANO2.
Calcium cation activates NCALD by binding.
NCALD activates GUCY2D/485179 [GUCY2D_E].
GUCY2D/485179 [GUCY2D_E] activates 3',5'-Cyclic GMP.
3',5'-Cyclic GMP activates PRKG1/PRKG2 and CNGA3.
GRK2/GRK3 inhibits OR6AA6 group by phosphorylation.
3',5'-Cyclic AMP activates PRKACA/PRKACB.
PRKACA/PRKACB inhibits OR6AA6 group by phosphorylation.
ARRB1/ARRB2 inhibits OR6AA6 group by phosphorylation.
RGS2 inhibits ADCY3.
3',5'-Cyclic GMP activates PDE2A.
Calcium cation activates CALM2 group (CALM2, CALM3, CALML4, CALM1, CALML5, CALML6, 102153034 [CALM]) by binding.
CALM2 group inhibits CNGA2/CNGA4/CNGB1.
CALM2 group activates CAMK2B group (CAMK2B, CAMK2G, CAMK2D, CAMK2A) and PDE1B/PDE1A/PDE1C.
CAMK2B group inhibits ADCY3 by phosphorylation.

## Genes
GRK2 (483701): beta-adrenergic receptor kinase 1 isoform X1 [K00910; EC 2.7.11.15]
GRK3 (486327): beta-adrenergic receptor kinase 2 isoform X1 [K00910; EC 2.7.11.15]
102153034: calmodulin-like protein 3 [K02183]
CALM2 (474584): calmodulin-2 [K02183]
CALM3 (476428): calmodulin-3 isoform X2 [K02183]
CALML4 (478351): calmodulin-like protein 4 isoform X2 [K02183]
CALM1 (480416): calmodulin-1 [K02183]
CALML5 (487146): calmodulin-like protein 5 [K02183]
CALML6 (607269): calmodulin-like protein 6 isoform X1 [K02183]
OR6AA6 (100682568): olfactory receptor family 6 subfamily AA member 6 [K04257]
OR6C42 (100682606): olfactory receptor 6C3 [K04257]
OR6AA7 (100682643): olfactory receptor 6F1 [K04257]
100682698: LOW QUALITY PROTEIN: olfactory receptor 10A4 [K04257]
OR4L1 (100682714): olfactory receptor family 4 subfamily L member 1 [K04257]
OR4S2 (100682721): olfactory receptor family 4 subfamily S member 2 [K04257]
OR51A1 (100682726): olfactory receptor 51G2 [K04257]
OR2Z3 (100682889): LOW QUALITY PROTEIN: olfactory receptor 2Z1 [K04257]
OR10H4D (100683079): olfactory receptor family 10 subfamily H member 4D [K04257]
100683141: LOW QUALITY PROTEIN: olfactory receptor 6C76-like [K04257]
OR5AP2 (100683182): olfactory receptor family 5 subfamily AP member 2 [K04257]
OR51B9 (100683227): olfactory receptor family 51 subfamily B member 9 [K04257]
OR6C2G (100683280): LOW QUALITY PROTEIN: olfactory receptor family 6 subfamily C member 2G isoform X2 [K04257]
OR6C4 (100683286): olfactory receptor family 6 subfamily C member 4 [K04257]
OR4K6 (100683306): olfactory receptor 4K2 [K04257]
OR13C7G (100683317): olfactory receptor family 13 subfamily C member 7G [K04257]
OR5P5 (100683351): olfactory receptor family 5 subfamily P member 5 [K04257]
OR6C53 (100683360): olfactory receptor 6C68 [K04257]
100683387: LOW QUALITY PROTEIN: olfactory receptor 6C2 [K04257]
OR6C3I (100683408): olfactory receptor family 6 subfamily C member 3I isoform X1 [K04257]
OR6C89 (100683428): olfactory receptor family 6 subfamily C member 89 [K04257]
OR4K2 (100683454): olfactory receptor family 4 subfamily K member 2 [K04257]
OR6C87 (100683461): olfactory receptor family 6 subfamily C member 87 [K04257]
OR6C1 (100683479): LOW QUALITY PROTEIN: olfactory receptor 6C1 isoform X1 [K04257]
OR13L2 (100683523): olfactory receptor 5V1 [K04257]
OR4K15 (100683535): olfactory receptor 4K15 [K04257]
OR5P6 (100683576): olfactory receptor family 5 subfamily P member 6 [K04257]
OR2L3B (100683667): olfactory receptor family 2 subfamily L member 3B [K04257]
OR4A39 (100683738): olfactory receptor family 4 subfamily A member 39 [K04257]
OR52I1 (100683809): olfactory receptor family 52 subfamily I member 1 [K04257]
OR4A47 (100683879): olfactory receptor family 4 subfamily A member 47 [K04257]
OR4A47B (100683960): olfactory receptor 4A47 [K04257]
OR8U10 (100683985): olfactory receptor family 8 subfamily U member 10 [K04257]
OR4A47D (100684032): olfactory receptor family 4 subfamily A member 47D [K04257]
OR51A10 (100684033): olfactory receptor family 51 subfamily A member 10 [K04257]
OR4G9 (100684042): olfactory receptor 4F6 [K04257]
100684060: olfactory receptor 51B4 [K04257]
OR2T26 (100684072): olfactory receptor family 2 subfamily T member 26 [K04257]
OR4A47C (100684105): olfactory receptor family 4 subfamily A member 47C [K04257]
OR51F1 (100684107): olfactory receptor family 51 subfamily F member 1 [K04257]
OR4G8 (100684112): olfactory receptor family 4 subfamily G member 8 [K04257]
OR5AL1 (100684126): olfactory receptor 5AL1 [K04257]
OR51B10 (100684132): olfactory receptor family 51 subfamily B member 10 [K04257]
OR5AL2 (100684193): olfactory receptor family 5 subfamily AL member 2 [K04257]
OR4G18 (100684249): olfactory receptor family 4 subfamily G member 18 [K04257]
OR8K1 (100684411): olfactory receptor family 8 subfamily K member 1 [K04257]
OR4G10 (100684465): olfactory receptor family 4 subfamily G member 10 [K04257]
OR8K5 (100684477): olfactory receptor family 8 subfamily K member 5 [K04257]
OR2AH1B (100684478): LOW QUALITY PROTEIN: olfactory receptor family 2 subfamily AH member 1B isoform X1 [K04257]
OR5J2 (100684560): olfactory receptor family 5 subfamily J member 2 [K04257]
OR5M10 (100684561): olfactory receptor 5M10 [K04257]
OR5AC27 (100684572): olfactory receptor family 5 subfamily AC member 27 [K04257]
OR2AK3 (100684586): LOW QUALITY PROTEIN: olfactory receptor 2AK2 [K04257]
OR4F63 (100684620): olfactory receptor family 4 subfamily F member 63 [K04257]
OR5AC26 (100684648): olfactory receptor 5AC1 isoform X1 [K04257]
OR52R1 (100684682): olfactory receptor family 52 subfamily R member 1 [K04257]
OR8U3 (100684702): olfactory receptor family 8 subfamily U member 3 [K04257]
OR52H1B (100684706): olfactory receptor family 52 subfamily H member 1B [K04257]
OR5H11 (100684714): olfactory receptor family 5 subfamily H member 11 [K04257]
OR6C17 (100684719): olfactory receptor family 6 subfamily C member 17 [K04257]
OR2W3 (100684725): olfactory receptor family 2 subfamily W member 3 [K04257]
OR51S1 (100684755): olfactory receptor 51S1 [K04257]
OR8J3 (100684781): olfactory receptor family 8 subfamily J member 3 [K04257]
OR5H13 (100684793): olfactory receptor 5H2 [K04257]
OR7D7 (100684808): olfactory receptor family 7 subfamily D member 7 [K04257]
OR56B1 (100684837): olfactory receptor family 56 subfamily B member 1 [K04257]
OR8K54 (100684857): olfactory receptor family 8 subfamily K member 54 [K04257]
OR5H16 (100685026): olfactory receptor 5H2 [K04257]
OR52N4K (100685069): olfactory receptor family 52 subfamily N member 4K [K04257]
OR5T1 (100685095): olfactory receptor 5T1 [K04257]
OR5K4 (100685107): olfactory receptor family 5 subfamily K member 4 [K04257]
OR6C6K (100685114): LOW QUALITY PROTEIN: olfactory receptor 6C6 [K04257]
OR2AV12 (100685197): olfactory receptor 2L2 [K04257]
OR13F1 (100685319): olfactory receptor 13F1 [K04257]
100685324: LOW QUALITY PROTEIN: olfactory receptor 6C1 [K04257]
OR8H4 (100685331): olfactory receptor family 8 subfamily H member 4 [K04257]
OR2AV1 (100685350): olfactory receptor family 2 subfamily AV member 1 [K04257]
OR52E8C (100685391): olfactory receptor family 52 subfamily E member 8C [K04257]
OR13C4 (100685402): LOW QUALITY PROTEIN: olfactory receptor 13C4 [K04257]
OR51A18 (100685464): olfactory receptor family 51 subfamily A member 18 [K04257]
OR10J2 (100685473): olfactory receptor family 10 subfamily J member 2 [K04257]
OR52D3 (100685491): olfactory receptor family 52 subfamily D member 3 [K04257]
OR13C8 (100685557): olfactory receptor family 13 subfamily C member 8 [K04257]
OR5J1 (100685566): olfactory receptor family 5 subfamily J member 1 [K04257]
OR5W2B (100685567): olfactory receptor family 5 subfamily W member 2B [K04257]
OR13D2 (100685645): olfactory receptor family 13 subfamily D member 2 [K04257]
OR5W6 (100685651): olfactory receptor-like protein OLF2 [K04257]
OR4Q2 (100685733): olfactory receptor family 4 subfamily Q member 2 [K04257]
OR7G3 (100685759): olfactory receptor 7G3 [K04257]
OR5AS1 (100685814): olfactory receptor 5AS1 [K04257]
OR56B2C (100685816): olfactory receptor family 56 subfamily B member 2C [K04257]
OR2T22 (100685834): olfactory receptor family 2 subfamily T member 22 [K04257]
OR5AN2 (100685840): olfactory receptor 1440 [K04257]
OR7G5 (100685848): olfactory receptor 7G1 [K04257]
OR56A4 (100685872): olfactory receptor family 56 subfamily A member 4 [K04257]
OR10AA2 (100685881): olfactory receptor family 10 subfamily AA member 2 [K04257]
OR13D1 (100685888): olfactory receptor family 13 subfamily D member 1 [K04257]
OR56B2D (100685902): putative olfactory receptor 56B2 isoform X1 [K04257]
OR5AN6 (100685932): olfactory receptor family 5 subfamily AN member 6 [K04257]
OR2L5C (100685951): olfactory receptor family 2 subfamily L member 5C [K04257]
OR13D1B (100685970): olfactory receptor family 13 subfamily D member 1B [K04257]
OR10AG63 (100685982): olfactory receptor family 10 subfamily AG member 63 [K04257]
OR2T20 (100686002): olfactory receptor 2T33 [K04257]
OR4C11 (100686004): olfactory receptor family 4 subfamily C member 11 [K04257]
OR7A67 (100686014): olfactory receptor family 7 subfamily A member 67 [K04257]
OR5T8 (100686059): olfactory receptor family 5 subfamily T member 8 [K04257]
OR4C11I (100686060): olfactory receptor family 4 subfamily C member 11I [K04257]
OR52E2 (100686064): olfactory receptor family 52 subfamily E member 2 [K04257]
OR4F34 (100686102): olfactory receptor family 4 subfamily F member 34 [K04257]
OR10AG64 (100686139): olfactory receptor family 10 subfamily AG member 64 [K04257]
OR4C11D (100686140): olfactory receptor 4C11 [K04257]
OR10AG1 (100686203): olfactory receptor family 10 subfamily AG member 1 [K04257]
OR2AD2 (100686217): olfactory receptor family 2 subfamily AD member 2 [K04257]
OR11K2 (100686225): olfactory receptor 11G2 [K04257]
OR8B1 (100686309): olfactory receptor family 8 subfamily B member 1 [K04257]
OR4C11H (100686381): olfactory receptor family 4 subfamily C member 11H [K04257]
OR52E22 (100686385): olfactory receptor family 52 subfamily E member 22 [K04257]
OR6C83 (100686389): olfactory receptor family 6 subfamily C member 83 [K04257]
OR2W1 (100686395): olfactory receptor family 2 subfamily W member 1 [K04257]
OR52S2 (100686459): olfactory receptor family 52 subfamily S member 2 [K04257]
OR6C27 (100686465): olfactory receptor family 6 subfamily C member 27 [K04257]
OR8S13 (100686490): olfactory receptor family 8 subfamily S member 13 [K04257]
OR10AG66 (100686542): olfactory receptor 10AG1 [K04257]
OR8B1O (100686560): olfactory receptor family 8 subfamily B member 1O [K04257]
OR2T4B (100686566): olfactory receptor 2T29 [K04257]
OR8S12 (100686576): olfactory receptor family 8 subfamily S member 12 [K04257]
OR4C139 (100686611): olfactory receptor family 4 subfamily C member 139 [K04257]
OR11G7 (100686641): olfactory receptor family 11 subfamily G member 7 [K04257]
OR4C29 (100686691): olfactory receptor family 4 subfamily C member 29 [K04257]
OR7A62 (100686724): olfactory receptor-like protein OLF4 [K04257]
OR2AE1 (100686764): olfactory receptor family 2 subfamily AE member 1 [K04257]
OR14I2 (100686790): olfactory receptor family 14 subfamily I member 2 [K04257]
OR6C75 (100686859): LOW QUALITY PROTEIN: olfactory receptor family 6 subfamily C member 75 isoform X1 [K04257]
OR6D6 (100686860): olfactory receptor 6C2 [K04257]
OR8B9 (100686868): olfactory receptor family 8 subfamily B member 9 [K04257]
OR6D5 (100686944): LOW QUALITY PROTEIN: olfactory receptor 6C75 isoform X3 [K04257]
OR5W2 (100687010): olfactory receptor family 5 subfamily W member 2 [K04257]
OR51L4 (100687014): olfactory receptor family 51 subfamily L member 4 [K04257]
OR8B3 (100687027): olfactory receptor 8B3 isoform X2 [K04257]
OR8B1J (100687028): olfactory receptor 8B3 isoform X1 [K04257]
OR4C15 (100687099): olfactory receptor 4C15 [K04257]
OR51L2 (100687101): olfactory receptor 51G2 [K04257]
OR51L5 (100687182): olfactory receptor family 51 subfamily L member 5 [K04257]
OR2F2 (100687207): olfactory receptor family 2 subfamily F member 2 [K04257]
OR7A69 (100687211): LOW QUALITY PROTEIN: olfactory receptor 7A10 [K04257]
OR6C22 (100687215): olfactory receptor family 6 subfamily C member 22 [K04257]
OR9K2 (100687255): olfactory receptor family 9 subfamily K member 2 [K04257]
OR4K1 (100687258): olfactory receptor family 4 subfamily K member 1 [K04257]
OR8B1M (100687264): olfactory receptor family 8 subfamily B member 1M [K04257]
OR2T4G (100687351): olfactory receptor family 2 subfamily T member 4G [K04257]
OR1L8 (100687372): olfactory receptor family 1 subfamily L member 8 [K04257]
OR8B1K (100687427): olfactory receptor family 8 subfamily B member 1K [K04257]
OR9S20 (100687471): olfactory receptor family 9 subfamily S member 20 [K04257]
OR2AJ7 (100687578): olfactory receptor family 2 subfamily AJ member 7 [K04257]
OR9S12 (100687633): olfactory receptor family 9 subfamily S member 12 [K04257]
OR4P7 (100687650): olfactory receptor family 4 subfamily P member 7 [K04257]
OR8G3 (100687661): olfactory receptor family 8 subfamily G member 3 [K04257]
OR4P6 (100687724): olfactory receptor 4P4 [K04257]
OR51G4 (100687729): olfactory receptor family 51 subfamily G member 4 [K04257]
OR4P11 (100687811): olfactory receptor family 4 subfamily P member 11 [K04257]
OR51AA2 (100687815): olfactory receptor 51G2 [K04257]
OR10N1 (100688048): olfactory receptor 148 [K04257]
OR2D37 (100688194): olfactory receptor family 2 subfamily D member 37 [K04257]
OR10D4 (100688253): olfactory receptor family 10 subfamily D member 4 [K04257]
OR4A27 (100688263): olfactory receptor family 4 subfamily A member 27 [K04257]
OR2D4 (100688267): olfactory receptor family 2 subfamily D member 4 [K04257]
OR4K5B (100688383): olfactory receptor family 4 subfamily K member 5B [K04257]
OR51A21 (100688470): olfactory receptor family 51 subfamily A member 21 [K04257]
OR8AP1 (100688482): olfactory receptor 8D1 [K04257]
OR10S1 (100688600): olfactory receptor 10S1 [K04257]
OR6B6 (100688668): olfactory receptor family 6 subfamily B member 6 [K04257]
OR51A8 (100688692): olfactory receptor 51A7 isoform X1 [K04257]
OR8D4 (100688741): olfactory receptor family 8 subfamily D member 4 [K04257]
OR10A5 (100688800): olfactory receptor 10A2 [K04257]
OR4A82 (100688817): olfactory receptor family 4 subfamily A member 82 [K04257]
OR2D2C (100688871): LOW QUALITY PROTEIN: olfactory receptor 2D2 [K04257]
OR51A6 (100688896): olfactory receptor family 51 subfamily A member 6 [K04257]
OR2D3H (100688944): olfactory receptor family 2 subfamily D member 3H [K04257]
OR5G3 (100688997): olfactory receptor family 5 subfamily G member 3 [K04257]
OR6C6 (100855433): olfactory receptor family 6 subfamily C member 6 [K04257]
OR52E2B (100855672): olfactory receptor family 52 subfamily E member 2B [K04257]
OR11J4 (100855686): LOW QUALITY PROTEIN: olfactory receptor 11H6 [K04257]
OR10AG68 (100855795): olfactory receptor family 10 subfamily AG member 68 [K04257]
OR4H12 (100855885): LOW QUALITY PROTEIN: olfactory receptor 4S2 isoform X2 [K04257]
OR52M2 (100855985): olfactory receptor family 52 subfamily M member 2 [K04257]
OR2K2 (100856036): olfactory receptor family 2 subfamily K member 2 [K04257]
OR51E2 (100856052): olfactory receptor family 51 subfamily E member 2 [K04257]
OR5K1 (100856070): olfactory receptor family 5 subfamily K member 1 [K04257]
OR6AE1 (100856146): olfactory receptor family 6 subfamily AE member 1 [K04257]
OR14J1 (100856296): olfactory receptor 14J1 [K04257]
OR10C1 (100856344): olfactory receptor family 10 subfamily C member 1 [K04257]
OR52J1 (100856360): olfactory receptor family 52 subfamily J member 1 [K04257]
OR56A12 (100856434): LOW QUALITY PROTEIN: olfactory receptor 56A3 [K04257]
OR13P4 (100856573): olfactory receptor family 13 subfamily P member 4 [K04257]
OR7G14 (100856600): olfactory receptor family 7 subfamily G member 14 [K04257]
OR6B2 (100856687): olfactory receptor family 6 subfamily B member 2 [K04257]
OR2AZ1 (100856700): olfactory receptor family 2 subfamily AZ member 1 [K04257]
OR8K86 (100856755): olfactory receptor family 8 subfamily K member 86 [K04257]
OR4D9B (100856761): olfactory receptor 4D9 [K04257]
OR8K7 (100856768): olfactory receptor family 8 subfamily K member 7 [K04257]
OR4D6 (100856774): olfactory receptor family 4 subfamily D member 6 [K04257]
OR5A1 (100856789): olfactory receptor 5A1 [K04257]
OR8G6 (102151657): olfactory receptor family 8 subfamily G member 6 [K04257]
OR7A29 (102151861): olfactory receptor 7A5 isoform X3 [K04257]
OR11H12 (102153096): olfactory receptor 11H1 isoform X1 [K04257]
OR7E181 (102153907): putative gustatory receptor clone PTE01 isoform X5 [K04257]
102154596: olfactory receptor 10A7-like isoform X3 [K04257]
OR6Z3 (102154754): LOW QUALITY PROTEIN: olfactory receptor 5 isoform X2 [K04257]
OR6Z2 (102154839): olfactory receptor 5 [K04257]
OR8K71 (102155129): olfactory receptor family 8 subfamily K member 71 [K04257]
102155554: olfactory receptor 10AD1 isoform X4 [K04257]
102156012: LOW QUALITY PROTEIN: olfactory receptor 6C3 [K04257]
OR51AG3 (102156656): olfactory receptor family 51 subfamily AG member 3 precursor [K04257]
OR52Z1 (106557457): olfactory receptor family 52 subfamily Z member 1 [K04257]
OR5B3 (106557480): olfactory receptor family 5 subfamily B member 3 [K04257]
OR5B2 (106557481): olfactory receptor family 5 subfamily B member 2 [K04257]
OR9S22 (106557500): olfactory receptor family 9 subfamily S member 22 [K04257]
OR6C6J (106557681): olfactory receptor family 6 subfamily C member 6J [K04257]
OR9S3 (106557789): LOW QUALITY PROTEIN: olfactory receptor family 9 subfamily S member 3 isoform X1 [K04257]
OR9S26 (106557790): olfactory receptor family 9 subfamily S member 26 [K04257]
OR1D6 (106558413): olfactory receptor family 1 subfamily D member 6 [K04257]
OR4A40 (106558487): olfactory receptor family 4 subfamily A member 40 [K04257]
OR6X1 (106558752): olfactory receptor 6X1 [K04257]
OR2C1 (106558939): olfactory receptor family 2 subfamily C member 1 [K04257]
OR6Z1 (106558949): olfactory receptor family 6 subfamily Z member 1 [K04257]
106559671: LOW QUALITY PROTEIN: olfactory receptor 14C36 [K04257]
OR11H7 (106559730): olfactory receptor 11H7 [K04257]
OR5B31 (106559970): olfactory receptor family 5 subfamily B member 31 [K04257]
OR5T2 (106559971): olfactory receptor family 5 subfamily T member 2 [K04257]
OR5T1B (106559972): olfactory receptor 5T1 [K04257]
OR5T2B (106559973): olfactory receptor family 5 subfamily T member 2B [K04257]
OR5B3B (106559989): olfactory receptor family 5 subfamily B member 3B [K04257]
OR7A57 (106560098): olfactory receptor family 7 subfamily A member 57 [K04257]
OR7E153 (106560100): putative gustatory receptor clone PTE01 [K04257]
OR7G7 (106560101): olfactory receptor family 7 subfamily G member 7 [K04257]
OR7C1 (106560121): olfactory receptor 7C1 [K04257]
OR51B5 (106560167): olfactory receptor family 51 subfamily B member 5 [K04257]
OR2Z2 (111090376): olfactory receptor family 2 subfamily Z member 2 [K04257]
OR2AH1 (111090819): olfactory receptor family 2 subfamily AH member 1 [K04257]
OR52V2 (111091539): olfactory receptor 52D1 [K04257]
OR10AH1 (119407365): olfactory receptor family 10 subfamily AH member 1 [K04257]
OR5BH3 (119407386): olfactory receptor family 5 subfamily BH member 3 [K04257]
OR9M1 (119407395): olfactory receptor family 9 subfamily M member 1 [K04257]
OR10H1E (119430878): olfactory receptor family 10 subfamily H member 1E [K04257]
OR1E1 (119430880): olfactory receptor-like protein DTMT [K04257]
OR5AR1 (119430884): olfactory receptor family 5 subfamily AR member 1 [K04257]
OR5I1B (119430885): olfactory receptor family 5 subfamily I member 1B [K04257]
OR5M12 (119430886): olfactory receptor family 5 subfamily M member 12 [K04257]
OR5W7 (119430887): olfactory receptor family 5 subfamily W member 7 [K04257]
119863872: olfactory receptor 4C11-like [K04257]
119863890: putative olfactory receptor 2W6 [K04257]
119863894: olfactory receptor 9G1-like [K04257]
119863898: olfactory receptor 4C11-like [K04257]
119863959: olfactory receptor 12-like [K04257]
119864128: olfactory receptor 4A15-like [K04257]
119864606: olfactory receptor 10T2-like [K04257]
119864882: olfactory receptor 51F2-like [K04257]
119864887: LOW QUALITY PROTEIN: olfactory receptor 51I2-like isoform X2 [K04257]
119864888: olfactory receptor 52H1 [K04257]
119864889: olfactory receptor 52H1-like [K04257]
119864931: olfactory receptor 51F2-like [K04257]
119864989: olfactory receptor 52E8-like isoform X1 [K04257]
119865984: olfactory receptor 12-like [K04257]
119869315: olfactory receptor 2D2-like [K04257]
119870756: olfactory receptor 6C75 [K04257]
119880303: LOW QUALITY PROTEIN: olfactory receptor 1L8-like [K04257]
403898: olfactory receptor 8G1 [K04257]
OR2A5 (403900): olfactory receptor family 2 subfamily A member 5 [K04257]
OR9S25 (403901): olfactory receptor family 9 subfamily S member 25 [K04257]
OR8J2C (403902): olfactory receptor family 8 subfamily J member 2C [K04257]
OR7E24 (403903): putative gustatory receptor clone PTE01 [K04257]
OR2A9B (475516): olfactory receptor family 2 subfamily A member 9B [K04257]
OR8J2B (475975): olfactory receptor family 8 subfamily J member 2B [K04257]
OR1AB2 (476681): olfactory receptor family 1 subfamily AB member 2 [K04257]
476827: olfactory receptor 52D1 isoform X1 [K04257]
OR9S5 (477426): olfactory receptor family 9 subfamily S member 5 [K04257]
477589: olfactory receptor 12 [K04257]
OR4D5 (479404): olfactory receptor 4D5 [K04257]
OR6C4B (481092): olfactory receptor family 6 subfamily C member 4B [K04257]
OR6C38 (481173): olfactory receptor family 6 subfamily C member 38 [K04257]
OR1X2 (481450): olfactory receptor family 1 subfamily X member 2 [K04257]
OR2AI2 (481468): olfactory receptor family 2 subfamily AI member 2 [K04257]
OR13E1 (481600): olfactory receptor 13C7 [K04257]
OR13C7F (481602): olfactory receptor family 13 subfamily C member 7F [K04257]
481603: olfactory receptor 13C7 [K04257]
OR13C7H (481604): olfactory receptor family 13 subfamily C member 7H [K04257]
OR13C3 (481640): olfactory receptor family 13 subfamily C member 3 [K04257]
OR13F1B (481644): olfactory receptor family 13 subfamily F member 1B [K04257]
OR13C2B (481645): olfactory receptor family 13 subfamily C member 2B [K04257]
OR13C2 (481646): olfactory receptor family 13 subfamily C member 2 [K04257]
OR13C1 (481647): olfactory receptor family 13 subfamily C [K04257]
OR6F1 (482210): olfactory receptor 6F1 isoform X4 [K04257]
OR13G1 (482211): olfactory receptor 13G1 [K04257]
OR2L17 (482213): olfactory receptor family 2 subfamily L member 17 [K04257]
482215: olfactory receptor 2T33 [K04257]
482217: olfactory receptor 11L1 [K04257]
OR2AV11 (482222): olfactory receptor 2L2 [K04257]
OR2AV2 (482223): olfactory receptor 2AJ1 [K04257]
OR2L5 (482224): olfactory receptor family 2 subfamily L member 5 [K04257]
OR2L3 (482225): olfactory receptor family 2 subfamily L member 3 [K04257]
OR2T24 (482227): olfactory receptor family 2 subfamily T member 24 [K04257]
OR2T15 (482228): olfactory receptor 2T33 [K04257]
OR2T13 (482229): olfactory receptor 2T8 [K04257]
482230: olfactory receptor 2L13 [K04257]
OR2M9 (482234): olfactory receptor family 2 subfamily M member 9 [K04257]
OR2T4C (482236): olfactory receptor family 2 subfamily T member 4C [K04257]
482237: olfactory receptor 2T4 [K04257]
OR2T1 (482238): olfactory receptor family 2 subfamily T member 1 [K04257]
OR2T27 (482239): olfactory receptor family 2 subfamily T member 27 [K04257]
OR2T2 (482240): olfactory receptor 2T2 [K04257]
OR2T11 (482241): olfactory receptor family 2 subfamily T member 18 [K04257]
OR2T4D (482243): olfactory receptor family 2 subfamily T member 4D [K04257]
OR2AX2 (482245): olfactory receptor 2H1 [K04257]
482247: olfactory receptor 2H1 [K04257]
OR13P3 (482434): olfactory receptor family 13 subfamily P member 3 [K04257]
OR13P5 (482435): olfactory receptor family 13 subfamily P member 5 [K04257]
OR4N2 (482536): olfactory receptor family 4 subfamily N member 2 [K04257]
OR4N2B (482537): olfactory receptor family 4 subfamily N member 2B [K04257]
OR4H12B (482540): olfactory receptor family 4 subfamily H member 12B [K04257]
